Na+-translocating Fd:NADH oxidoreductase in Sulfobacillus acidophilus TPY

Genome GCA_000219855.1 (Clostridia); 1 of 6 orthologous groups present.

- RnfB, Na+-translocating ferredoxin:NAD+ oxidoreductase RNF, RnfB subunit (COG2878; EC 7.2.1.2): TPY_1320 (AEJ39510.1, 415 aa)
Not found in this genome: RnfA (COG4657), RnfC (COG4656), RnfD (COG4658), RnfE (COG4660), RnfG (COG4659)
